Heme A biosynthesis in Novosphingobium chloroacetimidivorans

Class: Porphyrin-containing compound metabolism. Proteins placed by automatic annotation (unreviewed entries).

Sub-pathway: heme A from heme O
Step 1 of 1: heme a synthase (EC 1.17.99.9). Genes: ctaA (HNO88_001340, A0A7W7K886)
  Fe(II)-heme o + 2 A + H2O = Fe(II)-heme a + 2 AH2 [RHEA:63388]
